Path2Models BMID000000140508: Dioxin degradation
Organism: Methylobacterium extorquens (strain ATCC 14718 / DSM 1338 / AM1)
10 reactions and 5 genes.
The model assigns no subsystems; reactions are grouped by the KEGG pathway of their KEGG reaction, so a group may be only a fragment of its pathway. Arrows are two-way because the pipeline did not curate directions.

- H(+) + NADH(2-) + acetyl-CoA(4-) ⇌ CoA + acetaldehyde + NAD(+) in the intracellular. acetaldehyde:NAD+ oxidoreductase (CoA-acetylating) (EC 1.2.1.10), no gene assigned.
- H(+) + NADH(2-) + biphenyl + dioxygen ⇌ (1S,2R)-3-phenylcyclohexa-3,5-diene-1,2-diol + NAD(+) in the intracellular. biphenyl,NADH2:oxygen oxidoreductase (2,3-hydroxylating) (EC 1.14.12.18), encoded by Mex_1p0755.
- H(+) + biphenyl + dioxygen + NADPH ⇌ (1S,2R)-3-phenylcyclohexa-3,5-diene-1,2-diol + NADP(+) in the intracellular. biphenyl,NADH:oxygen oxidoreductase (2,3-hydroxylating) (EC 1.14.12.18), encoded by Mex_1p0755.
- H(+) + dioxygen + NADPH + 4-chlorobiphenyl ⇌ NADP(+) + (1S,2R)-3-(4-chlorophenyl)cyclohexa-3,5-diene-1,2-diol in the intracellular. R05262 (EC 1.14.12.18), encoded by Mex_1p0755.
- H(+) + NADH(2-) + dioxygen + 4-chlorobiphenyl ⇌ (1S,2R)-3-(4-chlorophenyl)cyclohexa-3,5-diene-1,2-diol + NAD(+) in the intracellular. biphenyl,NADH:oxygen oxidoreductase (2,3-hydroxylating) (EC 1.14.12.18), encoded by Mex_1p0755.
- 2 H(+) + NADH(2-) + salicylate + dioxygen ⇌ CO(2) + catechol + H2O + NAD(+) in the intracellular. salicylate,NADH:oxygen oxidoreductase (1-hydroxylating, decarboxylating) (EC 1.14.13.1), encoded by Mex_1p2195 or MetaCyc_GBY6_369_MONOMER or MetaCyc_GBY6_2075_MONOMER.
- H(+) + 9H-carbazole + dioxygen + NADPH ⇌ 2'-aminobiphenyl-2,3-diol + NADP(+) in the intracellular. 9H-carbazole,NADPH:oxygen oxidoreductase (2,3-hydroxylating) (EC 1.14.12.22), no gene assigned.
- H(+) + 2-Hydroxy-6-oxo-(2'-aminophenyl)-hexa-2,4-dienoate ⇌ 2'-aminobiphenyl-2,3-diol + dioxygen in the intracellular. R05415 (EC 1.13.11.-, 1.13.11.39), encoded by MetaCyc_GBY6_4194_MONOMER.
- H(+) + 2,6-Dioxo-6-phenylhexa-3-enoate ⇌ biphenyl-2,3-diol + dioxygen in the intracellular. Biphenyl-2,3-diol:oxygen 1,2-oxidoreductase (decyclizing) (EC 1.13.11.39), encoded by MetaCyc_GBY6_4194_MONOMER.
- H2O + 2-Hydroxy-6-oxo-(2'-aminophenyl)-hexa-2,4-dienoate ⇌ H(+) + anthranilate + 2-Hydroxy-2,4-pentadienoate in the intracellular. 2-hydroxy-6-oxo-(2'-aminophenyl)-hexa-2,4-dienoate benzoylhydrolase (EC 3.7.1.-, 3.7.1.13), no gene assigned.